Organism: Ruegeria profundi. Proteins placed by automatic annotation (unreviewed entries).

Sub-pathway: UDP from UMP (UMPK route)
Step 1 of 1: UMP kinase (EC 2.7.4.22). Genes: pyrH (AVO44_07745, A0A0X3U327)
  UMP + ATP = UDP + ADP [RHEA:24400]

Sub-pathway: CTP from UDP
Step 2 of 2: CTP synthase (glutamine hydrolyzing) (EC 6.3.4.2). Genes: pyrG (AVO44_06825, A0A0X3U2M9)
  UTP + L-glutamine + ATP + H2O = CTP + L-glutamate + ADP + phosphate + 2 H(+) [RHEA:26426]
  L-glutamine + H2O = L-glutamate + NH4(+) [RHEA:15889]
  UTP + NH4(+) + ATP = CTP + ADP + phosphate + 2 H(+) [RHEA:16597]

Pathway: CTP biosynthesis via de novo pathway (pyrimidine metabolism) in Ruegeria profundi.
